Cellular respiration > oxidative phosphorylation > alternative NAD(P)H dehydrogenase activities > mitochondrial uncoupling protein (PUMP)
Glycine max, MapMan bin assignment (MapMan store resource 533)

Identifier: 2.4.2.3
Parent bin: Cellular respiration > oxidative phosphorylation > alternative NAD(P)H dehydrogenase activities

Genes assigned to this bin (6):
- LOC100788729 (mitochondrial uncoupling protein 2)
- LOC100802540 (mitochondrial uncoupling protein 1)
- LOC100809667 (mitochondrial uncoupling protein 3-like)
- LOC100816581 (mitochondrial uncoupling protein 2)
- LOC100817050 (mitochondrial uncoupling protein 1)
- LOC100820456 (mitochondrial uncoupling protein 1)
